Organism: Pontivivens marinum. Proteins placed by automatic annotation (unreviewed entries).

Sub-pathway: CDP-diacylglycerol from sn-glycerol 3-phosphate
Step 1 of 3: glycerol-3-phosphate 1-O-acyltransferase (EC 2.3.1.15). Genes: SAMN06273572_1011041 (A0A2C9CP85)
  sn-glycerol 3-phosphate + an acyl-CoA = a 1-acyl-sn-glycero-3-phosphate + CoA [RHEA:15325]

Pathway: CDP-diacylglycerol biosynthesis (phospholipid metabolism) in Pontivivens marinum.
